Regulon: augustus_masked-scaffold01519-abinit-gene-0.16 targets (part 3 of 4)
Species: Castanea mollissima
Database: PlantRegMap

Genes with the motif in their promoter, continued:
maker-scaffold00265-snap-gene-0.31 maker-scaffold00267-snap-gene-1.13 maker-scaffold00270-snap-gene-0.28 maker-scaffold00272-snap-gene-1.20 maker-scaffold00293-augustus-gene-0.34 maker-scaffold00293-snap-gene-0.38 maker-scaffold00293-snap-gene-0.41 maker-scaffold00295-augustus-gene-0.30 maker-scaffold00297-snap-gene-1.22 maker-scaffold00303-augustus-gene-0.44 maker-scaffold00306-augustus-gene-0.16 maker-scaffold00307-snap-gene-0.52 maker-scaffold00309-augustus-gene-1.20 maker-scaffold00310-augustus-gene-0.41 maker-scaffold00319-augustus-gene-0.38 maker-scaffold00324-snap-gene-0.45 maker-scaffold00325-snap-gene-0.41 maker-scaffold00325-snap-gene-0.42 maker-scaffold00325-snap-gene-1.26 maker-scaffold00335-snap-gene-1.7 maker-scaffold00345-augustus-gene-0.35 maker-scaffold00348-augustus-gene-0.36 maker-scaffold00350-snap-gene-0.33 maker-scaffold00352-augustus-gene-0.35 maker-scaffold00357-augustus-gene-0.38
maker-scaffold00358-augustus-gene-0.46 maker-scaffold00359-snap-gene-1.13 maker-scaffold00361-augustus-gene-0.20 maker-scaffold00363-augustus-gene-1.10 maker-scaffold00364-snap-gene-1.14 maker-scaffold00384-snap-gene-0.36 maker-scaffold00386-snap-gene-0.25 maker-scaffold00387-augustus-gene-0.24 maker-scaffold00389-augustus-gene-1.14 maker-scaffold00393-augustus-gene-1.10 maker-scaffold00393-snap-gene-1.15 maker-scaffold00394-augustus-gene-0.35 maker-scaffold00396-augustus-gene-0.30 maker-scaffold00396-augustus-gene-0.31 maker-scaffold00404-augustus-gene-0.32 maker-scaffold00407-augustus-gene-1.23 maker-scaffold00409-snap-gene-0.40 maker-scaffold00410-augustus-gene-0.50 maker-scaffold00410-snap-gene-0.54 maker-scaffold00413-augustus-gene-0.42 maker-scaffold00414-augustus-gene-1.15 maker-scaffold00425-augustus-gene-0.40 maker-scaffold00432-snap-gene-0.37 maker-scaffold00437-augustus-gene-0.31 maker-scaffold00439-snap-gene-0.26
maker-scaffold00444-snap-gene-0.53 maker-scaffold00446-snap-gene-0.34 maker-scaffold00448-snap-gene-1.18 maker-scaffold00467-snap-gene-0.37 maker-scaffold00469-snap-gene-0.42 maker-scaffold00472-augustus-gene-0.27 maker-scaffold00476-augustus-gene-0.38 maker-scaffold00476-snap-gene-0.43 maker-scaffold00483-augustus-gene-0.30 maker-scaffold00483-snap-gene-0.33 maker-scaffold00486-snap-gene-0.46 maker-scaffold00489-snap-gene-0.38 maker-scaffold00489-snap-gene-1.13 maker-scaffold00490-snap-gene-0.44 maker-scaffold00491-augustus-gene-1.12 maker-scaffold00494-augustus-gene-0.37 maker-scaffold00506-snap-gene-0.31 maker-scaffold00522-augustus-gene-1.11 maker-scaffold00522-snap-gene-1.14 maker-scaffold00524-augustus-gene-0.41 maker-scaffold00548-augustus-gene-1.11 maker-scaffold00557-snap-gene-1.15 maker-scaffold00560-snap-gene-0.42 maker-scaffold00562-augustus-gene-1.3 maker-scaffold00563-augustus-gene-0.17
maker-scaffold00569-snap-gene-0.30 maker-scaffold00582-augustus-gene-0.63 maker-scaffold00583-augustus-gene-0.31 maker-scaffold00586-snap-gene-0.48 maker-scaffold00587-snap-gene-0.44 maker-scaffold00602-snap-gene-0.59 maker-scaffold00612-augustus-gene-0.37 maker-scaffold00615-augustus-gene-0.46 maker-scaffold00618-augustus-gene-0.44 maker-scaffold00624-snap-gene-0.39 maker-scaffold00639-snap-gene-0.51 maker-scaffold00640-augustus-gene-0.46 maker-scaffold00653-snap-gene-0.49 maker-scaffold00657-augustus-gene-0.29 maker-scaffold00657-snap-gene-0.38 maker-scaffold00661-snap-gene-0.41 maker-scaffold00664-augustus-gene-0.30 maker-scaffold00664-augustus-gene-0.32 maker-scaffold00668-snap-gene-0.46 maker-scaffold00669-augustus-gene-0.36 maker-scaffold00677-augustus-gene-0.33 maker-scaffold00678-snap-gene-0.24 maker-scaffold00681-snap-gene-0.21 maker-scaffold00702-snap-gene-0.42 maker-scaffold00708-augustus-gene-0.40
maker-scaffold00709-augustus-gene-0.39 maker-scaffold00717-snap-gene-0.43 maker-scaffold00721-snap-gene-0.26 maker-scaffold00726-snap-gene-0.30 maker-scaffold00737-augustus-gene-0.36 maker-scaffold00744-snap-gene-0.62 maker-scaffold00745-augustus-gene-0.38 maker-scaffold00751-augustus-gene-0.32 maker-scaffold00759-snap-gene-0.60 maker-scaffold00760-snap-gene-0.44 maker-scaffold00761-augustus-gene-0.50 maker-scaffold00764-snap-gene-0.42 maker-scaffold00768-augustus-gene-0.39 maker-scaffold00770-snap-gene-0.47 maker-scaffold00771-snap-gene-0.35 maker-scaffold00775-augustus-gene-0.34 maker-scaffold00775-snap-gene-0.39 maker-scaffold00779-augustus-gene-0.29 maker-scaffold00791-snap-gene-0.38 maker-scaffold00797-augustus-gene-0.23 maker-scaffold00802-snap-gene-0.44 maker-scaffold00802-snap-gene-0.46 maker-scaffold00805-augustus-gene-0.57 maker-scaffold00814-snap-gene-0.37 maker-scaffold00814-snap-gene-0.39
maker-scaffold00820-snap-gene-0.49 maker-scaffold00823-augustus-gene-0.46 maker-scaffold00824-augustus-gene-0.20 maker-scaffold00832-snap-gene-0.68 maker-scaffold00834-augustus-gene-0.36 maker-scaffold00837-snap-gene-0.55 maker-scaffold00859-augustus-gene-0.54 maker-scaffold00880-snap-gene-0.43 maker-scaffold00890-augustus-gene-0.34 maker-scaffold00895-augustus-gene-0.32 maker-scaffold00899-augustus-gene-0.36 maker-scaffold00901-augustus-gene-0.33 maker-scaffold00902-augustus-gene-0.49 maker-scaffold00902-snap-gene-0.52 maker-scaffold00923-snap-gene-0.41 maker-scaffold00931-snap-gene-0.47 maker-scaffold00935-snap-gene-0.33 maker-scaffold00937-snap-gene-0.36 maker-scaffold00938-augustus-gene-0.32 maker-scaffold00945-snap-gene-0.40 maker-scaffold00955-snap-gene-0.28 maker-scaffold00961-snap-gene-0.29 maker-scaffold00978-augustus-gene-0.40 maker-scaffold00978-augustus-gene-0.43 maker-scaffold00988-snap-gene-0.47
maker-scaffold00993-snap-gene-0.59 maker-scaffold00995-augustus-gene-0.36 maker-scaffold00997-snap-gene-0.21 maker-scaffold01001-snap-gene-0.36 maker-scaffold01004-augustus-gene-0.38 maker-scaffold01009-augustus-gene-0.43 maker-scaffold01026-augustus-gene-0.30 maker-scaffold01061-augustus-gene-0.30 maker-scaffold01069-snap-gene-0.37 maker-scaffold01094-snap-gene-0.36 maker-scaffold01098-augustus-gene-0.31 maker-scaffold01110-augustus-gene-0.32 maker-scaffold01155-snap-gene-0.34 maker-scaffold01157-augustus-gene-0.38 maker-scaffold01165-snap-gene-0.33 maker-scaffold01172-snap-gene-0.42 maker-scaffold01178-augustus-gene-0.35 maker-scaffold01178-snap-gene-0.39 maker-scaffold01178-snap-gene-0.43 maker-scaffold01184-snap-gene-0.31 maker-scaffold01186-snap-gene-0.47 maker-scaffold01188-augustus-gene-0.31 maker-scaffold01188-snap-gene-0.34 maker-scaffold01190-snap-gene-0.33 maker-scaffold01191-augustus-gene-0.45
maker-scaffold01198-augustus-gene-0.27 maker-scaffold01198-augustus-gene-0.28 maker-scaffold01199-snap-gene-0.29 maker-scaffold01206-snap-gene-0.26 maker-scaffold01209-snap-gene-0.39 maker-scaffold01210-snap-gene-0.42 maker-scaffold01211-snap-gene-0.35 maker-scaffold01214-augustus-gene-0.34 maker-scaffold01223-augustus-gene-0.29 maker-scaffold01228-augustus-gene-0.65 maker-scaffold01228-snap-gene-0.68 maker-scaffold01238-augustus-gene-0.41 maker-scaffold01240-snap-gene-0.25 maker-scaffold01245-snap-gene-0.39 maker-scaffold01252-snap-gene-0.48 maker-scaffold01255-augustus-gene-0.26 maker-scaffold01255-snap-gene-0.32 maker-scaffold01259-augustus-gene-0.31 maker-scaffold01262-augustus-gene-0.36 maker-scaffold01263-snap-gene-0.34 maker-scaffold01271-snap-gene-0.51 maker-scaffold01280-snap-gene-0.30 maker-scaffold01294-snap-gene-0.32 maker-scaffold01301-snap-gene-0.31 maker-scaffold01302-augustus-gene-0.35
maker-scaffold01305-snap-gene-0.23 maker-scaffold01307-augustus-gene-0.31 maker-scaffold01320-augustus-gene-0.38 maker-scaffold01330-snap-gene-0.39 maker-scaffold01334-snap-gene-0.33 maker-scaffold01335-augustus-gene-0.51 maker-scaffold01338-snap-gene-0.45 maker-scaffold01341-augustus-gene-0.39 maker-scaffold01342-augustus-gene-0.30 maker-scaffold01345-snap-gene-0.42 maker-scaffold01346-snap-gene-0.33 maker-scaffold01366-snap-gene-0.29 maker-scaffold01367-augustus-gene-0.38 maker-scaffold01368-snap-gene-0.32 maker-scaffold01372-augustus-gene-0.33 maker-scaffold01375-snap-gene-0.41 maker-scaffold01375-snap-gene-0.42 maker-scaffold01377-augustus-gene-0.27 maker-scaffold01378-snap-gene-0.29 maker-scaffold01386-augustus-gene-0.42 maker-scaffold01386-augustus-gene-0.47 maker-scaffold01391-augustus-gene-0.13 maker-scaffold01391-augustus-gene-0.14 maker-scaffold01395-snap-gene-0.40 maker-scaffold01395-snap-gene-0.43
maker-scaffold01397-augustus-gene-0.39 maker-scaffold01397-augustus-gene-0.41 maker-scaffold01413-snap-gene-0.32 maker-scaffold01418-augustus-gene-0.31 maker-scaffold01418-snap-gene-0.34 maker-scaffold01419-snap-gene-0.31 maker-scaffold01425-augustus-gene-0.43 maker-scaffold01425-snap-gene-0.54 maker-scaffold01427-snap-gene-0.30 maker-scaffold01432-augustus-gene-0.40 maker-scaffold01441-augustus-gene-0.28 maker-scaffold01448-augustus-gene-0.23 maker-scaffold01449-augustus-gene-0.24 maker-scaffold01452-augustus-gene-0.29 maker-scaffold01463-snap-gene-0.37 maker-scaffold01469-augustus-gene-0.27 maker-scaffold01479-augustus-gene-0.26 maker-scaffold01482-augustus-gene-0.24 maker-scaffold01485-augustus-gene-0.31 maker-scaffold01494-augustus-gene-0.32 maker-scaffold01496-augustus-gene-0.31 maker-scaffold01507-augustus-gene-0.27 maker-scaffold01527-augustus-gene-0.27 maker-scaffold01545-augustus-gene-0.17 maker-scaffold01554-snap-gene-0.86
maker-scaffold01567-augustus-gene-0.21 maker-scaffold01572-augustus-gene-0.32 maker-scaffold01576-snap-gene-0.32 maker-scaffold01578-snap-gene-0.27 maker-scaffold01594-augustus-gene-0.20 maker-scaffold01606-augustus-gene-0.25 maker-scaffold01606-augustus-gene-0.29 maker-scaffold01613-snap-gene-0.43 maker-scaffold01615-snap-gene-0.46 maker-scaffold01617-augustus-gene-0.21 maker-scaffold01622-augustus-gene-0.28 maker-scaffold01628-augustus-gene-0.26 maker-scaffold01633-augustus-gene-0.17 maker-scaffold01633-augustus-gene-0.20 maker-scaffold01637-augustus-gene-0.33 maker-scaffold01638-augustus-gene-0.33 maker-scaffold01647-snap-gene-0.21 maker-scaffold01653-augustus-gene-0.32 maker-scaffold01661-augustus-gene-0.16 maker-scaffold01663-augustus-gene-0.28 maker-scaffold01663-augustus-gene-0.31 maker-scaffold01663-augustus-gene-0.33 maker-scaffold01669-snap-gene-0.32 maker-scaffold01676-augustus-gene-0.28 maker-scaffold01681-augustus-gene-0.18
maker-scaffold01684-snap-gene-0.34 maker-scaffold01703-snap-gene-0.41 maker-scaffold01718-snap-gene-0.38 maker-scaffold01727-augustus-gene-0.32 maker-scaffold01727-augustus-gene-0.33 maker-scaffold01727-snap-gene-0.42 maker-scaffold01728-augustus-gene-0.23 maker-scaffold01728-augustus-gene-0.27 maker-scaffold01728-snap-gene-0.29 maker-scaffold01744-snap-gene-0.38 maker-scaffold01758-snap-gene-0.32 maker-scaffold01758-snap-gene-0.33 maker-scaffold01769-snap-gene-0.47 maker-scaffold01809-augustus-gene-0.16 maker-scaffold01812-snap-gene-0.40 maker-scaffold01814-snap-gene-0.34 maker-scaffold01816-snap-gene-0.21 maker-scaffold01818-augustus-gene-0.23 maker-scaffold01829-augustus-gene-0.23 maker-scaffold01830-snap-gene-0.42 maker-scaffold01840-snap-gene-0.32 maker-scaffold01849-augustus-gene-0.30 maker-scaffold01856-augustus-gene-0.26 maker-scaffold01859-augustus-gene-0.27 maker-scaffold01862-augustus-gene-0.28
maker-scaffold01874-snap-gene-0.31 maker-scaffold01881-augustus-gene-0.28 maker-scaffold01881-snap-gene-0.31 maker-scaffold01898-snap-gene-0.37 maker-scaffold01913-snap-gene-0.22 maker-scaffold01921-snap-gene-0.29 maker-scaffold01929-augustus-gene-0.26 maker-scaffold01943-augustus-gene-0.30 maker-scaffold01954-augustus-gene-0.26 maker-scaffold01972-augustus-gene-0.27 maker-scaffold01976-snap-gene-0.35 maker-scaffold01978-snap-gene-0.27 maker-scaffold01979-snap-gene-0.17 maker-scaffold01980-snap-gene-0.38 maker-scaffold01982-augustus-gene-0.20 maker-scaffold01995-snap-gene-0.38 maker-scaffold02000-augustus-gene-0.33 maker-scaffold02002-snap-gene-0.40 maker-scaffold02009-augustus-gene-0.24 maker-scaffold02013-snap-gene-0.19 maker-scaffold02023-augustus-gene-0.31 maker-scaffold02033-snap-gene-0.32 maker-scaffold02037-augustus-gene-0.14 maker-scaffold02054-augustus-gene-0.26 maker-scaffold02056-augustus-gene-0.28
maker-scaffold02058-augustus-gene-0.38 maker-scaffold02060-augustus-gene-0.31 maker-scaffold02060-augustus-gene-0.33 maker-scaffold02070-snap-gene-0.33 maker-scaffold02123-augustus-gene-0.28 maker-scaffold02123-snap-gene-0.29 maker-scaffold02132-augustus-gene-0.23 maker-scaffold02132-augustus-gene-0.27 maker-scaffold02135-augustus-gene-0.28 maker-scaffold02140-augustus-gene-0.22 maker-scaffold02149-snap-gene-0.34 maker-scaffold02154-augustus-gene-0.21 maker-scaffold02162-snap-gene-0.25 maker-scaffold02167-snap-gene-0.21 maker-scaffold02226-augustus-gene-0.29 maker-scaffold02228-snap-gene-0.40 maker-scaffold02238-snap-gene-0.23 maker-scaffold02239-augustus-gene-0.27 maker-scaffold02243-augustus-gene-0.31 maker-scaffold02256-snap-gene-0.33 maker-scaffold02260-augustus-gene-0.22 maker-scaffold02266-augustus-gene-0.22 maker-scaffold02268-snap-gene-0.23 maker-scaffold02269-snap-gene-0.33 maker-scaffold02303-augustus-gene-0.25
maker-scaffold02308-augustus-gene-0.26 maker-scaffold02316-augustus-gene-0.28 maker-scaffold02316-augustus-gene-0.30 maker-scaffold02319-augustus-gene-0.30 maker-scaffold02325-augustus-gene-0.30 maker-scaffold02332-snap-gene-0.37 maker-scaffold02333-augustus-gene-0.18 maker-scaffold02334-snap-gene-0.22 maker-scaffold02336-snap-gene-0.32 maker-scaffold02342-snap-gene-0.23 maker-scaffold02346-augustus-gene-0.18 maker-scaffold02350-augustus-gene-0.22 maker-scaffold02350-snap-gene-0.30 maker-scaffold02351-augustus-gene-0.20 maker-scaffold02372-snap-gene-0.43 maker-scaffold02381-snap-gene-0.26 maker-scaffold02397-snap-gene-0.31 maker-scaffold02402-snap-gene-0.19 maker-scaffold02406-snap-gene-0.26 maker-scaffold02428-augustus-gene-0.21 maker-scaffold02436-augustus-gene-0.22 maker-scaffold02437-snap-gene-0.46 maker-scaffold02443-augustus-gene-0.21 maker-scaffold02450-snap-gene-0.33 maker-scaffold02463-snap-gene-0.33
maker-scaffold02478-snap-gene-0.30 maker-scaffold02479-snap-gene-0.26 maker-scaffold02488-snap-gene-0.35 maker-scaffold02496-snap-gene-0.29 maker-scaffold02501-augustus-gene-0.34 maker-scaffold02509-snap-gene-0.22 maker-scaffold02516-snap-gene-0.21 maker-scaffold02528-snap-gene-0.33 maker-scaffold02529-snap-gene-0.26 maker-scaffold02530-snap-gene-0.34 maker-scaffold02531-augustus-gene-0.21 maker-scaffold02536-augustus-gene-0.17 maker-scaffold02537-augustus-gene-0.11 maker-scaffold02549-snap-gene-0.32 maker-scaffold02551-augustus-gene-0.30 maker-scaffold02557-snap-gene-0.14 maker-scaffold02560-augustus-gene-0.19 maker-scaffold02563-augustus-gene-0.14 maker-scaffold02583-augustus-gene-0.30 maker-scaffold02589-augustus-gene-0.12 maker-scaffold02597-augustus-gene-0.28 maker-scaffold02599-snap-gene-0.29 maker-scaffold02601-snap-gene-0.25 maker-scaffold02602-snap-gene-0.18 maker-scaffold02615-augustus-gene-0.26
maker-scaffold02634-augustus-gene-0.20 maker-scaffold02645-augustus-gene-0.24 maker-scaffold02648-snap-gene-0.13 maker-scaffold02650-augustus-gene-0.19 maker-scaffold02655-snap-gene-0.28 maker-scaffold02685-augustus-gene-0.24 maker-scaffold02688-snap-gene-0.25 maker-scaffold02698-augustus-gene-0.21 maker-scaffold02707-augustus-gene-0.21 maker-scaffold02719-augustus-gene-0.25 maker-scaffold02730-augustus-gene-0.31 maker-scaffold02744-snap-gene-0.22 maker-scaffold02753-augustus-gene-0.25 maker-scaffold02763-snap-gene-0.20 maker-scaffold02766-augustus-gene-0.24 maker-scaffold02767-augustus-gene-0.24 maker-scaffold02779-augustus-gene-0.16 maker-scaffold02784-augustus-gene-0.30 maker-scaffold02794-snap-gene-0.20 maker-scaffold02807-augustus-gene-0.6 maker-scaffold02813-augustus-gene-0.15 maker-scaffold02823-snap-gene-0.35 maker-scaffold02841-snap-gene-0.29 maker-scaffold02845-snap-gene-0.36 maker-scaffold02849-snap-gene-0.25
maker-scaffold02865-augustus-gene-0.22 maker-scaffold02890-augustus-gene-0.17 maker-scaffold02893-snap-gene-0.47 maker-scaffold02893-snap-gene-0.48 maker-scaffold02914-augustus-gene-0.14 maker-scaffold02921-augustus-gene-0.25 maker-scaffold02932-snap-gene-0.18 maker-scaffold02940-augustus-gene-0.17 maker-scaffold02941-snap-gene-0.19 maker-scaffold02941-snap-gene-0.20 maker-scaffold02966-augustus-gene-0.11 maker-scaffold02981-snap-gene-0.26 maker-scaffold02999-augustus-gene-0.26 maker-scaffold03017-snap-gene-0.18 maker-scaffold03017-snap-gene-0.19 maker-scaffold03024-snap-gene-0.23 maker-scaffold03025-augustus-gene-0.15 maker-scaffold03025-augustus-gene-0.16 maker-scaffold03031-snap-gene-0.22 maker-scaffold03042-augustus-gene-0.20 maker-scaffold03056-snap-gene-0.15 maker-scaffold03059-augustus-gene-0.22 maker-scaffold03073-augustus-gene-0.17 maker-scaffold03075-augustus-gene-0.21 maker-scaffold03091-augustus-gene-0.21
maker-scaffold03097-snap-gene-0.33 maker-scaffold03099-snap-gene-0.26 maker-scaffold03113-augustus-gene-0.13 maker-scaffold03119-snap-gene-0.24 maker-scaffold03123-snap-gene-0.17 maker-scaffold03162-snap-gene-0.26 maker-scaffold03176-augustus-gene-0.12 maker-scaffold03190-augustus-gene-0.16 maker-scaffold03191-augustus-gene-0.19 maker-scaffold03205-augustus-gene-0.23 maker-scaffold03211-snap-gene-0.31 maker-scaffold03218-augustus-gene-0.21 maker-scaffold03228-snap-gene-0.26 maker-scaffold03259-augustus-gene-0.38 maker-scaffold03267-snap-gene-0.18 maker-scaffold03282-snap-gene-0.27 maker-scaffold03287-augustus-gene-0.18 maker-scaffold03300-snap-gene-0.26 maker-scaffold03311-snap-gene-0.22 maker-scaffold03316-augustus-gene-0.19 maker-scaffold03320-snap-gene-0.17 maker-scaffold03361-augustus-gene-0.16 maker-scaffold03370-snap-gene-0.26 maker-scaffold03387-augustus-gene-0.19 maker-scaffold03389-snap-gene-0.30
maker-scaffold03404-snap-gene-0.34 maker-scaffold03404-snap-gene-0.37 maker-scaffold03406-snap-gene-0.29 maker-scaffold03429-augustus-gene-0.20 maker-scaffold03439-augustus-gene-0.15 maker-scaffold03443-augustus-gene-0.17 maker-scaffold03463-augustus-gene-0.16 maker-scaffold03465-snap-gene-0.20 maker-scaffold03466-snap-gene-0.16 maker-scaffold03471-augustus-gene-0.17 maker-scaffold03491-augustus-gene-0.26 maker-scaffold03500-augustus-gene-0.23 maker-scaffold03504-augustus-gene-0.28 maker-scaffold03504-snap-gene-0.30 maker-scaffold03531-snap-gene-0.22 maker-scaffold03532-snap-gene-0.19 maker-scaffold03541-augustus-gene-0.16 maker-scaffold03541-snap-gene-0.19 maker-scaffold03546-snap-gene-0.26 maker-scaffold03559-snap-gene-0.31 maker-scaffold03570-augustus-gene-0.12 maker-scaffold03579-snap-gene-0.20 maker-scaffold03602-snap-gene-0.19 maker-scaffold03611-augustus-gene-0.15 maker-scaffold03619-snap-gene-0.25
maker-scaffold03620-augustus-gene-0.13 maker-scaffold03627-augustus-gene-0.13 maker-scaffold03639-snap-gene-0.21 maker-scaffold03643-augustus-gene-0.22 maker-scaffold03644-augustus-gene-0.21 maker-scaffold03661-augustus-gene-0.24 maker-scaffold03667-snap-gene-0.16 maker-scaffold03667-snap-gene-0.17 maker-scaffold03688-snap-gene-0.20 maker-scaffold03700-snap-gene-0.23 maker-scaffold03702-augustus-gene-0.19 maker-scaffold03755-augustus-gene-0.21 maker-scaffold03775-augustus-gene-0.15 maker-scaffold03777-augustus-gene-0.24 maker-scaffold03787-augustus-gene-0.23 maker-scaffold03801-snap-gene-0.26 maker-scaffold03827-augustus-gene-0.17 maker-scaffold03827-augustus-gene-0.19 maker-scaffold03834-snap-gene-0.16 maker-scaffold03837-augustus-gene-0.19 maker-scaffold03847-snap-gene-0.24 maker-scaffold03849-augustus-gene-0.22 maker-scaffold03857-augustus-gene-0.21 maker-scaffold03868-snap-gene-0.15 maker-scaffold03873-augustus-gene-0.22
maker-scaffold03876-augustus-gene-0.22 maker-scaffold03930-augustus-gene-0.12 maker-scaffold03931-snap-gene-0.16 maker-scaffold03942-augustus-gene-0.11 maker-scaffold03986-snap-gene-0.12 maker-scaffold04000-augustus-gene-0.17 maker-scaffold04010-augustus-gene-0.14 maker-scaffold04020-augustus-gene-0.25 maker-scaffold04042-augustus-gene-0.14 maker-scaffold04045-snap-gene-0.30 maker-scaffold04049-snap-gene-0.25 maker-scaffold04069-snap-gene-0.16 maker-scaffold04070-snap-gene-0.14 maker-scaffold04098-augustus-gene-0.14 maker-scaffold04100-augustus-gene-0.17 maker-scaffold04102-augustus-gene-0.32 maker-scaffold04135-augustus-gene-0.9 maker-scaffold04141-augustus-gene-0.7 maker-scaffold04142-snap-gene-0.16 maker-scaffold04150-augustus-gene-0.12 maker-scaffold04154-augustus-gene-0.15 maker-scaffold04163-augustus-gene-0.24 maker-scaffold04188-snap-gene-0.17 maker-scaffold04203-snap-gene-0.21 maker-scaffold04205-augustus-gene-0.14
maker-scaffold04231-snap-gene-0.31 maker-scaffold04266-augustus-gene-0.11 maker-scaffold04269-augustus-gene-0.23 maker-scaffold04269-augustus-gene-0.26 maker-scaffold04277-augustus-gene-0.8 maker-scaffold04286-augustus-gene-0.19 maker-scaffold04302-snap-gene-0.17 maker-scaffold04308-augustus-gene-0.16 maker-scaffold04342-augustus-gene-0.13 maker-scaffold04344-augustus-gene-0.9 maker-scaffold04347-augustus-gene-0.10 maker-scaffold04364-augustus-gene-0.23 maker-scaffold04368-snap-gene-0.24 maker-scaffold04373-augustus-gene-0.14 maker-scaffold04373-snap-gene-0.15 maker-scaffold04388-snap-gene-0.19 maker-scaffold04391-snap-gene-0.17 maker-scaffold04441-snap-gene-0.17 maker-scaffold04448-snap-gene-0.14 maker-scaffold04456-augustus-gene-0.10 maker-scaffold04465-augustus-gene-0.26 maker-scaffold04467-augustus-gene-0.8 maker-scaffold04469-snap-gene-0.19 maker-scaffold04470-augustus-gene-0.20 maker-scaffold04480-snap-gene-0.14
maker-scaffold04500-snap-gene-0.20 maker-scaffold04530-snap-gene-0.15 maker-scaffold04535-augustus-gene-0.16 maker-scaffold04541-snap-gene-0.11 maker-scaffold04545-augustus-gene-0.17 maker-scaffold04547-snap-gene-0.10 maker-scaffold04558-augustus-gene-0.8 maker-scaffold04599-augustus-gene-0.12 maker-scaffold04603-snap-gene-0.26 maker-scaffold04613-augustus-gene-0.16 maker-scaffold04613-snap-gene-0.19 maker-scaffold04631-augustus-gene-0.18 maker-scaffold04642-augustus-gene-0.10 maker-scaffold04662-augustus-gene-0.23 maker-scaffold04665-augustus-gene-0.12 maker-scaffold04668-snap-gene-0.22 maker-scaffold04676-augustus-gene-0.13 maker-scaffold04679-snap-gene-0.21 maker-scaffold04730-augustus-gene-0.13 maker-scaffold04746-snap-gene-0.20 maker-scaffold04746-snap-gene-0.22 maker-scaffold04755-snap-gene-0.16 maker-scaffold04778-augustus-gene-0.6 maker-scaffold04786-snap-gene-0.14 maker-scaffold04816-augustus-gene-0.21
maker-scaffold04851-augustus-gene-0.19 maker-scaffold04858-snap-gene-0.9 maker-scaffold04874-augustus-gene-0.8 maker-scaffold04875-augustus-gene-0.15 maker-scaffold04885-augustus-gene-0.16 maker-scaffold04889-snap-gene-0.30 maker-scaffold04889-snap-gene-0.33 maker-scaffold04895-augustus-gene-0.20 maker-scaffold04950-augustus-gene-0.15 maker-scaffold04951-augustus-gene-0.12 maker-scaffold04977-augustus-gene-0.13 maker-scaffold04980-augustus-gene-0.6 maker-scaffold05008-snap-gene-0.32 maker-scaffold05012-augustus-gene-0.19 maker-scaffold05021-augustus-gene-0.11 maker-scaffold05076-snap-gene-0.16 maker-scaffold05098-augustus-gene-0.22 maker-scaffold05119-augustus-gene-0.15 maker-scaffold05124-snap-gene-0.8 maker-scaffold05185-augustus-gene-0.9 maker-scaffold05209-snap-gene-0.14 maker-scaffold05219-snap-gene-0.17 maker-scaffold05224-augustus-gene-0.17 maker-scaffold05232-augustus-gene-0.16 maker-scaffold05253-snap-gene-0.15
maker-scaffold05271-snap-gene-0.17 maker-scaffold05284-snap-gene-0.20 maker-scaffold05312-augustus-gene-0.11 maker-scaffold05317-snap-gene-0.17 maker-scaffold05333-snap-gene-0.22 maker-scaffold05335-augustus-gene-0.12 maker-scaffold05339-snap-gene-0.12 maker-scaffold05357-snap-gene-0.19 maker-scaffold05359-augustus-gene-0.19 maker-scaffold05361-augustus-gene-0.16 maker-scaffold05361-augustus-gene-0.17 maker-scaffold05365-augustus-gene-0.12 maker-scaffold05373-augustus-gene-0.13 maker-scaffold05377-snap-gene-0.17 maker-scaffold05415-snap-gene-0.13 maker-scaffold05416-snap-gene-0.19 maker-scaffold05419-snap-gene-0.10 maker-scaffold05458-augustus-gene-0.14 maker-scaffold05478-augustus-gene-0.14 maker-scaffold05494-snap-gene-0.11 maker-scaffold05514-augustus-gene-0.23 maker-scaffold05519-augustus-gene-0.22 maker-scaffold05533-augustus-gene-0.5 maker-scaffold05549-augustus-gene-0.15 maker-scaffold05644-snap-gene-0.15
maker-scaffold05664-snap-gene-0.9 maker-scaffold05675-snap-gene-0.14 maker-scaffold05702-augustus-gene-0.13 maker-scaffold05730-snap-gene-0.21 maker-scaffold05742-augustus-gene-0.8 maker-scaffold05754-snap-gene-0.15 maker-scaffold05773-augustus-gene-0.9 maker-scaffold05785-augustus-gene-0.10 maker-scaffold05832-snap-gene-0.5 maker-scaffold05834-augustus-gene-0.19 maker-scaffold05857-augustus-gene-0.13 maker-scaffold05863-augustus-gene-0.15 maker-scaffold05917-snap-gene-0.12 maker-scaffold05939-snap-gene-0.19 maker-scaffold05953-snap-gene-0.11 maker-scaffold05975-augustus-gene-0.13 maker-scaffold05986-snap-gene-0.21 maker-scaffold05996-augustus-gene-0.4 maker-scaffold05997-snap-gene-0.16 maker-scaffold06007-snap-gene-0.23 maker-scaffold06012-augustus-gene-0.14 maker-scaffold06017-snap-gene-0.19 maker-scaffold06037-augustus-gene-0.13 maker-scaffold06055-snap-gene-0.18 maker-scaffold06064-snap-gene-0.15
maker-scaffold06069-snap-gene-0.16 maker-scaffold06085-snap-gene-0.17 maker-scaffold06086-augustus-gene-0.7 maker-scaffold06102-snap-gene-0.14 maker-scaffold06108-augustus-gene-0.11 maker-scaffold06134-snap-gene-0.27 maker-scaffold06143-snap-gene-0.16 maker-scaffold06169-augustus-gene-0.14 maker-scaffold06179-snap-gene-0.14 maker-scaffold06186-augustus-gene-0.14 maker-scaffold06186-snap-gene-0.18 maker-scaffold06192-snap-gene-0.11 maker-scaffold06205-augustus-gene-0.13 maker-scaffold06216-augustus-gene-0.10 maker-scaffold06216-snap-gene-0.14 maker-scaffold06262-snap-gene-0.16 maker-scaffold06310-augustus-gene-0.11 maker-scaffold06347-snap-gene-0.21 maker-scaffold06360-augustus-gene-0.17 maker-scaffold06371-snap-gene-0.15 maker-scaffold06375-snap-gene-0.19 maker-scaffold06380-snap-gene-0.9 maker-scaffold06385-snap-gene-0.18 maker-scaffold06391-snap-gene-0.15 maker-scaffold06393-augustus-gene-0.9
